Flp/Tad pili in Zymomonas mobilis sub mobilis NCIMB 11163

Genome GCF_000024245.1 (Alphaproteobacteria); 2 of 12 orthologous groups present.

- CpaF, Flp/Tad pilus assembly ATPase CpaF/TadA (COG4962): ZA10_RS07010 (WP_035746328.1, 330 aa)
- TadD, Flp/Tad pilus assembly pilotin TadD, contains TPR repeats (COG5010): ZA10_RS00760 (WP_012816926.1, 547 aa), ZA10_RS02315 (WP_012817121.1, 689 aa), ZA10_RS02485 (WP_252507001.1, 536 aa)
Not found in this genome: CpaA (COG4960), CpaB (COG3745), CpaC (COG4964), CpaE (COG4963), Flp (COG3847), RcpB (COG6008), TadB (COG4965), TadC (COG2064), TadE (COG4961), TadF (COG6007)
